# Protein modification > cysteine disulfide formation > chloroplast > protein disulfide isomerase (LQY1)

Organism: Avicennia marina
Source: MapMan bin assignment (PLAZA 5.0)

Genes assigned to this bin (2):
- MSTRG.25239
- MSTRG.1201

Identifier: 18.12.2.2
Parent bin: Protein modification > cysteine disulfide formation > chloroplast
